Choline biosynthesis III

Organism: Prunus avium
Source: Plant Reactome R-PAV-1119276; GO: choline biosynthetic process (GO:0042425)

Inferred computationally, by protein orthology, from the curated rice pathway; names of forms and residue numbers follow that pathway's proteins.

Part of: Fatty acid and lipid metabolism

Steps in order:

1. phosphoryl-choline+CTP->CDP-choline+diphosphate
Inputs: ChoP + CTP
Outputs: CDP-Cho + PPi
Takes place in: cytosol
Catalyst: Homologues of choline-phosphate cytidylyltransferase, choline-phosphate cytidylyltransferase activity (EC 2.7.7.15)
Where:
  ChoP = phosphocholine
  CDP-Cho = CDP-choline
  Homologues of choline-phosphate cytidylyltransferase = any of Pav_sc0001543.1_g020.1.mk, LOC110745286
Follows, from another pathway: Choline biosynthesis I
Leads to: step 2

2. CDP-choline+1,2-diacylglycerol->phosphatidylcholine+CMP
Inputs: DAG + CDP-Cho
Outputs: PC + CMP
Takes place in: cytosol
Catalyst: Homologues of Diacylglycerol cholinephosphotransferase, diacylglycerol cholinephosphotransferase activity (EC 2.7.8.2)
Where:
  DAG = 1,2-diacyl-sn-glycerol
  PC = 1,2-diacyl-sn-glycero-3-phosphocholine
  CMP = cytidine 5'-monophosphate(2-)
  Homologues of Diacylglycerol cholinephosphotransferase = any of Pav_sc0000557.1_g1030.1.mk, Pav_sc0001518.1_g810.1.mk
Leads to: step 3

3. phosphatidylcholine+H2O->choline+1,2-diacylglycerol-3-phosphate
Inputs: PC [cytosol] + H2O
Outputs: PA [cytosol] + Cho [cytosol]
Catalyst: phospholipase D [cytosol], D-type glycerophospholipase activity (EC 3.1.4.4)
Where:
  PA = phosphatidate(2-)
  Cho = choline
  phospholipase D = any of Homologues of phospholipase D
  Homologues of phospholipase D = any of Pav_sc0000813.1_g130.1.mk, Pav_sc0007796.1_g180.1.mk

Members (8): LOC110745286, LOC110750406, LOC110759947, Pav_sc0000557.1_g1030.1.mk, Pav_sc0000813.1_g130.1.mk, Pav_sc0001518.1_g810.1.mk, Pav_sc0001543.1_g020.1.mk, Pav_sc0007796.1_g180.1.mk